Glycine, serine, alanine, and threonine metabolism in Lactobacillus lindneri DSM 20690 JCM 11027
Subsystem of AGORA2 Lactobacillus lindneri DSM 20690 JCM 11027, a genome-scale metabolic model of Lactobacillus lindneri DSM 20690 JCM 11027, version 2.01. It holds 4 reactions and 5 genes.
Reactions are grouped by the subsystem they have in other AGORA2 strains.

- L-Aspartate 4-semialdehyde + NADP+ + phosphate ⇌ 4-Phospho-L-aspartate + H+ + NADPH in the cytoplasm. aspartate-semialdehyde dehydrogenase (EC 1.2.1.11), encoded by BHU33_RS03020. MetaNetX MNXR832.
- L-aspartate + ATP ⇌ 4-Phospho-L-aspartate + ADP in the cytoplasm. aspartate kinase (EC 2.7.2.4), encoded by BHU33_RS02990. MetaNetX MNXR861.
- L-serine + 5,6,7,8-Tetrahydrofolate ⇌ Glycine + H2O + 5,10-Methylenetetrahydrofolate in the cytoplasm. Glycine Hydroxymethyltransferase, Reversible (EC 2.1.2.1), encoded by BHU33_RS00775 or BHU33_RS03970. Rhea 15484; KEGG R00945; MetaNetX MNXR100142.
- 3-Phospho-D-glycerate + NAD+ ⇌ 3-phosphonatooxypyruvate(3-) + H+ + NADH in the cytoplasm. 3-Phospho-D-glycerateNAD+ 2-oxidoreductase (EC 1.1.1.95), encoded by BHU33_RS05765. MetaNetX MNXR4184.